Pathway: Degradation of flavonoids - Streptomyces longhuiensis
KEGG pathway slon00946
Organism: Streptomyces longhuiensis (Prokaryotes > Bacteria > Actinomycetota > Streptomyces)
Derived from the reference map by orthology, which does not show that the pathway is active here.
Class: Metabolism > Biosynthesis of other secondary metabolites

Flavonoids are polyphenolic compounds with the C6-C3-C6 skeleton structure. Natural flavonoids, including their O-glycoside and C-glycoside forms, are synthesized as plant secondary metabolites and thus ubiquitously found in foods of plant origin. Because of the potential health benefits of dietary flavonoids, there has been much interest in characterizing the involvement of gut microbiome and identifying key metabolites and their interactions. For example, equol metabolized from soy products is known to have estrogenic activity.

Reactions:
- Daidzin => Daidzein. Daidzin + H2O <=> Daidzein + beta-D-Glucose (R13051, EC 3.2.1.21). Catalysed by beta-glucosidase: LGI35_03440, LGI35_04390, LGI35_11795, LGI35_16015, LGI35_30350, LGI35_32455, LGI35_37120; beta-glucosidase: LGI35_06455, LGI35_16620, LGI35_18365, LGI35_32440, LGI35_41775.
- Genistin => Genistein. Genistin + H2O <=> Genistein + beta-D-Glucose (R13052, EC 3.2.1.21). Catalysed by beta-glucosidase: LGI35_03440, LGI35_04390, LGI35_11795, LGI35_16015, LGI35_30350, LGI35_32455, LGI35_37120; beta-glucosidase: LGI35_06455, LGI35_16620, LGI35_18365, LGI35_32440, LGI35_41775.
- Rutin => Isoquercitrin. Rutin + H2O <=> Isoquercitrin + beta-L-Rhamnose (R13063, EC 3.2.1.40). Catalysed by alpha-L-rhamnosidase: LGI35_38200.
- Isoquercitrin => Quercetin. Isoquercitrin + H2O <=> Quercetin + beta-D-Glucose (R13065, EC 3.2.1.21). Catalysed by beta-glucosidase: LGI35_03440, LGI35_04390, LGI35_11795, LGI35_16015, LGI35_30350, LGI35_32455, LGI35_37120; beta-glucosidase: LGI35_06455, LGI35_16620, LGI35_18365, LGI35_32440, LGI35_41775.
- Naringin => Naringenin 7-O-beta-D-glucoside. Naringin + H2O <=> Naringenin 7-O-beta-D-glucoside + beta-L-Rhamnose (R13064, EC 3.2.1.40). Catalysed by alpha-L-rhamnosidase: LGI35_38200.
- Naringenin 7-O-beta-D-glucoside => Naringenin. Naringenin 7-O-beta-D-glucoside + H2O <=> Naringenin + beta-D-Glucose (R13081, EC 3.2.1.21). Catalysed by beta-glucosidase: LGI35_03440, LGI35_04390, LGI35_11795, LGI35_16015, LGI35_30350, LGI35_32455, LGI35_37120; beta-glucosidase: LGI35_06455, LGI35_16620, LGI35_18365, LGI35_32440, LGI35_41775.
